Pyridoxal phosphate biosynthesis in Croceibacter atlanticus HTCC2559

Genome GCF_000196315.1 (Bacteroidota); 4 of 8 orthologous groups present.

- dxs, Deoxyxylulose-5-phosphate synthase (COG1154; EC 2.2.1.7): CA2559_RS04170 (WP_013186595.1, 591 aa)
  D-glyceraldehyde 3-phosphate + pyruvate + H(+) = 1-deoxy-D-xylulose 5-phosphate + CO2
- pdxA, 4-hydroxy-L-threonine phosphate dehydrogenase PdxA (COG1995; EC 1.1.1.262): CA2559_RS02345 (WP_013186233.1, 351 aa)
  4-(phosphooxy)-L-threonine + NAD(+) = 3-amino-2-oxopropyl phosphate + CO2 + NADH
- pdxJ, Pyridoxine 5'-phosphate synthase PdxJ (COG0854; EC 2.6.99.2): CA2559_RS04360 (WP_013186633.1, 237 aa)
  3-amino-2-oxopropyl phosphate + 1-deoxy-D-xylulose 5-phosphate = pyridoxine 5'-phosphate + phosphate + 2 H2O + H(+)
- pdxH, Pyridoxine/pyridoxamine 5'-phosphate oxidase (COG0259; EC 1.4.3.5): CA2559_RS11770 (WP_013188124.1, 213 aa)
  (1) pyridoxamine 5'-phosphate + O2 + H2O = pyridoxal 5'-phosphate + H2O2 + NH4(+). (2) pyridoxine 5'-phosphate + O2 = pyridoxal 5'-phosphate + H2O2
Not found in this genome: PdxB (COG1052), pdxK (COG2240), SNZ1 (COG0214), SNZ2 (COG0311)
